One subsystem of EMBL GEMs Thermonema rossianum DSM 10300, a genome-scale metabolic model of Thermonema rossianum DSM 10300: 6 reactions and 6 genes.
The model file names no subsystems; reactions are grouped by the subsystem or pathway that their identifiers have in BiGG, VMH, KEGG or MetaCyc, so a group may be only a fragment of its pathway.

1. Isocitrate lyase, EC 4.1.3.1
   Isocitrate -> Glyoxylate + Succinate  (cytosol)
   Genes: WP_038028520.1

2. Malate synthase, EC 2.3.3.9
   Acetyl-CoA + Glyoxylate + H2O -> CoA + H+ + L-Malate  (cytosol)
   Genes: WP_084147073.1

3. Malic enzyme (NADP), EC 1.1.1.40
   L-Malate + NADP+ -> CO2 + NADPH + Pyruvate  (cytosol)
   Genes: WP_038032309.1

4. Inorganic diphosphatase, EC 3.6.1.1
   H2O + Diphosphate -> H+ + 2 Phosphate  (cytosol)
   Genes: WP_038032506.1 or WP_051632981.1

5. Inorganic triphosphatase, EC 3.6.1.25
   H2O + Inorganic triphosphate -> H+ + Phosphate + Diphosphate  (cytosol)
   Genes: WP_038032506.1 or WP_051632981.1

6. Phosphoenolpyruvate carboxykinase, EC 4.1.1.49
   ATP + Oxaloacetate -> ADP + CO2 + Phosphoenolpyruvate  (cytosol)
   Genes: WP_038030449.1

Subsystem: Anaplerotic Reactions